Organism: Sorghum bicolor
Source: MapMan bin assignment (PLAZA 5.0)

Genes assigned to this bin (1):
- LOC8073560 (poly(A)-specific ribonuclease PARN)

MapMan bin: RNA processing > RNA surveillance > mRNA deadenylation-dependent decay > mRNA deadenylation > poly(A)-specific ribonuclease (PARN)
Identifier: 16.4.2.1.1
Parent bin: RNA processing > RNA surveillance > mRNA deadenylation-dependent decay > mRNA deadenylation
